L-leucine biosynthesis in Deinococcus grandis

Class: Amino-acid biosynthesis. Proteins placed by automatic annotation (unreviewed entries).

Sub-pathway: L-leucine from 3-methyl-2-oxobutanoate
Step 1 of 4: 2-isopropylmalate synthase (EC 2.3.3.13). Genes: leuA (DEIGR_101606, A0A100HIV3)
  3-methyl-2-oxobutanoate + acetyl-CoA + H2O = (2S)-2-isopropylmalate + CoA + H(+) [RHEA:21524]
Step 2 of 4: 3-isopropylmalate dehydratase (EC 4.2.1.33). Genes: leuC (DEIGR_101295, A0A100HI96), leuC (DEIGR_101847, A0A100HJB9), leuD (DEIGR_101299, A0A117DN91)
  (2R,3S)-3-isopropylmalate = (2S)-2-isopropylmalate [RHEA:32287]
Step 3 of 4: 3-isopropylmalate dehydrogenase (EC 1.1.1.85). Genes: leuB (DEIGR_101300, A0A100HIB1)
  (2R,3S)-3-isopropylmalate + NAD(+) = 4-methyl-2-oxopentanoate + CO2 + NADH [RHEA:32271]
Step 4 of 4: branched-chain-amino-acid transaminase (EC 2.6.1.42). Genes: DEIGR_101117 (A0A124BRF9)
  L-valine + 2-oxoglutarate = 3-methyl-2-oxobutanoate + L-glutamate [RHEA:24813]
  L-isoleucine + 2-oxoglutarate = (S)-3-methyl-2-oxopentanoate + L-glutamate [RHEA:24801]
  L-leucine + 2-oxoglutarate = 4-methyl-2-oxopentanoate + L-glutamate [RHEA:18321]
